Organism: Setaria viridis
Source: MapMan bin assignment (PLAZA 5.0)

Genes assigned to this bin (2):
- LOC117833948 (copper transport protein ATX1)
- LOC117838900 (uncharacterized LOC117838900)

MapMan bin: Nutrient uptake > metal homeostasis > copper > uptake transport > copper chaperone (CCH)
Identifier: 25.4.3.2.2
Parent bin: Nutrient uptake > metal homeostasis > copper > uptake transport
